Pathway: Base excision repair - Owenweeksia hongkongensis
KEGG pathway oho03410
Organism: Owenweeksia hongkongensis (Prokaryotes > Bacteria > Bacteroidota > Owenweeksia)
The steps and any description are KEGG's general ones. This genome's genes are matched to them by orthology.
Class: Genetic Information Processing > Replication and repair

Genes:
* Oweho_1806: putative endoIII-related endonuclease [K10773; EC 3.2.2.-, 4.2.99.18]
* Oweho_1027: uracil-DNA glycosylase [K03648; EC 3.2.2.27]
* Oweho_3001: A/G-specific adenine glycosylase [K03575; EC 3.2.2.31]
* Oweho_2335: DNA-3-methyladenine glycosylase [K03652; EC 3.2.2.21]
* Oweho_1897: DNA-3-methyladenine glycosylase I [K01246; EC 3.2.2.20]
* Oweho_2670: exodeoxyribonuclease III [K01142; EC 3.1.11.2]
* Oweho_1994: DNA polymerase I [K02335; EC 2.7.7.7]
* Oweho_2751: single-stranded-DNA-specific exonuclease RecJ [K07462; EC 3.1.-.-]
* Oweho_0750: DNA ligase, NAD-dependent [K01972; EC 6.5.1.2]
